Cell wall organisation > hemicellulose > heteromannan > modification and degradation
Musa acuminata, MapMan bin assignment (PLAZA 5.0)

Identifier: 21.2.3.2
Parent bin: Cell wall organisation > hemicellulose > heteromannan
Child terms with annotated genes: Cell wall organisation > hemicellulose > heteromannan > modification and degradation > mannan O-acetyltransferase (MOAT) (6); Cell wall organisation > hemicellulose > heteromannan > modification and degradation > endo-beta-1,4-mannanase (16)

Cell wall organisation > hemicellulose > heteromannan > modification and degradation > mannan O-acetyltransferase (MOAT) (6):
Ma00_g02200, Ma01_g23510, Ma01_g23540, Ma05_g06560, Ma10_g06780, Ma10_g21840

Cell wall organisation > hemicellulose > heteromannan > modification and degradation > endo-beta-1,4-mannanase (16):
Ma06_g14200, Ma06_g30700, Ma05_g24770, Ma10_g14200, Ma06_g28950, Ma08_g20950, Ma05_g09020, Ma04_g07900, Ma04_g02940, Ma03_g11920, Ma03_g09550, Ma04_g24730, Ma09_g06660, Ma06_g14180, Ma09_g07900, Ma06_g32220
